XMP biosynthesis via de novo pathway in Nocardia aurantiaca

Class: Purine metabolism. Proteins placed by automatic annotation (unreviewed entries).

Sub-pathway: XMP from IMP
Step 1 of 1: IMP dehydrogenase (EC 1.1.1.205). Genes: guaB (GLP40_02485, A0A6I3KT97)
  IMP + NAD(+) + H2O = XMP + NADH + H(+) [RHEA:11708]
